MapMan bin: Cell wall organisation > hemicellulose > arabinogalactan > biosynthesis > beta-1,6-galactosyltransferase
Species: Salvia bowleyana
Database: MapMan bin assignment (PLAZA 5.0)
Identifier: 21.2.5.1.2
Parent bin: Cell wall organisation > hemicellulose > arabinogalactan > biosynthesis

Genes assigned to this bin (1):
- SalBow6G1534
